Organism: Homo sapiens

Components:
1. RAD51C (DNA repair protein RAD51 homolog 3, UniProt O43502)
2. CDK7 (Cyclin-dependent kinase 7, UniProt P50613)
3. GNG2 (Guanine nucleotide-binding protein G(I)/G(S)/G(O) subunit gamma-2, UniProt P59768)
4. GNB2 (Guanine nucleotide-binding protein G(I)/G(S)/G(T) subunit beta-2, UniProt P62879)
5. GPSM2 (G protein-signaling modulator 2, UniProt P81274)
6. GNAS (Guanine nucleotide-binding protein G(s) subunit alpha isoforms XLas, UniProt Q5JWF2)
7. GNB4 (Guanine nucleotide-binding protein subunit beta-4, UniProt Q9HAV0)

Evidence: machine learning method evidence used in automatic assertion (ECO:0008004)

Complex: Predicted complex CDK7-GNAS-GNB2-GNB4 and others
Complex Portal accession: CPX-26061